Phospholipid metabolism in Herbiconiux ginsengi

Class: Lipid metabolism. Proteins placed by automatic annotation (unreviewed entries).

Other members. Genes: SAMN05216554_3911 (A0A1H3T377), SAMN05216554_0112 (A0A1H3U6P4)
